Thiamine diphosphate biosynthesis in Galbitalea soli

Class: Cofactor biosynthesis. Proteins placed by automatic annotation (unreviewed entries).

Sub-pathway: thiamine diphosphate from thiamine phosphate
Step 1 of 1: thiamine-phosphate kinase (EC 2.7.4.16). Genes: thiL (G3T37_09135, A0A7C9TR78)
  thiamine phosphate + ATP = thiamine diphosphate + ADP [RHEA:15913]
